Suz12
Organism: Mus musculus (translated from human by orthology)
Evidence: text mining, prediction, high-throughput screens or automatic expansion of pathway diagrams; not curated as such by hand
Identifier: Q80U70
Protein name: Polycomb protein Suz12

Text-mined or predicted regulation:
1. E2f1 (Transcription factor E2F1) induces transcription of Suz12 [GEREDB, RegNetwork, TRED, DoRothEA confidence D; PMID 11564866]
2. Transcription factors without a cited paper, each regulates transcription of Suz12: Cebpa, Ets1, Fos, Foxp1, Mitf, Stat1 [PAZAR, DoRothEA confidence D]; E2f2, E2f6 [RegNetwork, TRED, DoRothEA confidence D]; E2f3 [ARACNe-GTEx, RegNetwork, TRED, DoRothEA confidence D]; Glyr1 [ReMap, DoRothEA confidence D]